Fructose and mannose metabolism - Spiroplasma diminutum
KEGG pathway sdi00051
Organism: Spiroplasma diminutum (Prokaryotes > Bacteria > Mycoplasmatota > Spiroplasma)
Derived from the reference map by orthology, which does not show that the pathway is active here.
Class: Metabolism > Carbohydrate metabolism

Reactions:
D-Fructose => D-Fructose 6-phosphate. ATP + D-Fructose <=> ADP + D-Fructose 6-phosphate (R00760, EC 2.7.1.4). Catalysed by fructokinase: scrK (SDIMI_v3c04920).
D-Fructose 6-phosphate => D-Fructose 1,6-bisphosphate. ATP + D-Fructose 6-phosphate <=> ADP + D-Fructose 1,6-bisphosphate (R00756, EC 2.7.1.11). Catalysed by 6-phosphofructokinase 1: pfkA (SDIMI_v3c01820).
D-Fructose 1,6-bisphosphate => D-Fructose 6-phosphate. D-Fructose 1,6-bisphosphate + H2O <=> D-Fructose 6-phosphate + Orthophosphate (R00762, EC 3.1.3.11). Catalysed by fructose-1,6-bisphosphatase II: glpX (SDIMI_v3c02450).
D-Fructose 1,6-bisphosphate <=> D-Glyceraldehyde 3-phosphate. D-Fructose 1,6-bisphosphate <=> Glycerone phosphate + D-Glyceraldehyde 3-phosphate (R01068, EC 4.1.2.13). Catalysed by fructose-bisphosphate aldolase, class II: fbaA (SDIMI_v3c08190).
D-Glyceraldehyde 3-phosphate <=> Glycerone phosphate (R01015, EC 5.3.1.1). Catalysed by triosephosphate isomerase (TIM): tpiA (SDIMI_v3c01540).
D-Fructose 1-phosphate <=> Glycerone phosphate + D-Glyceraldehyde (R02568, EC 4.1.2.13). Catalysed by fructose-bisphosphate aldolase, class II: fbaA.
D-Fructose 1-phosphate => D-Fructose 1,6-bisphosphate. ATP + D-Fructose 1-phosphate <=> ADP + D-Fructose 1,6-bisphosphate (R13203, EC 2.7.1.56). Catalysed by 1-phosphofructokinase: fruK (SDIMI_v3c03650).
D-Fructose => D-Fructose 1-phosphate. Protein N(pi)-phospho-L-histidine + D-Fructose <=> Protein histidine + D-Fructose 1-phosphate (R03232, EC 2.7.1.202). Catalysed by fructose PTS system EIIBC or EIIC component: fruA (SDIMI_v3c03660).
D-Allose 6-phosphate <=> D-Allulose 6-phosphate (R09030, EC 5.3.1.6). Catalysed by ribose 5-phosphate isomerase B: rpiB (SDIMI_v3c00470).
